Organism: Kingella denitrificans ATCC 33394. Proteins placed by automatic annotation (unreviewed entries).

Sub-pathway: protein N(6)-(lipoyl)lysine from octanoyl-[acyl-carrier-protein]
Step 1 of 2: lipoyl(octanoyl) transferase (EC 2.3.1.181). Genes: lipB (HMPREF9098_0565, F0EXI1)
  octanoyl-[ACP] + L-lysyl-[protein] = N(6)-octanoyl-L-lysyl-[protein] + holo-[ACP] + H(+) [RHEA:17665]
Step 2 of 2: lipoyl synthase (EC 2.8.1.8). Genes: lipA (HMPREF9098_0608, F0EXM4)
  [[Fe-S] cluster scaffold protein carrying a second [4Fe-4S](2+) cluster] + N(6)-octanoyl-L-lysyl-[protein] + 2 oxidized [2Fe-2S]-[ferredoxin] + 2 S-adenosyl-L-methionine + 4 H(+) = [[Fe-S] cluster scaffold protein] + N(6)-[(R)-dihydrolipoyl]-L-lysyl-[protein] + 4 Fe(3+) + 2 hydrogen sulfide + 2 5'-deoxyadenosine + 2 L-methionine + 2 reduced [2Fe-2S]-[ferredoxin] [RHEA:16585]

Pathway: protein lipoylation via endogenous pathway (protein modification) in Kingella denitrificans ATCC 33394.
